A KEGG organism pathway
Organism: Kibdelosporangium phytohabitans (Prokaryotes > Bacteria > Actinomycetota > Kibdelosporangium)
Projected from a reference pathway through KEGG orthologs, so not all of it need apply to this organism.

[Reaction sequence 1 (genes listed for only part of it)]
1. Malonyl-CoA => 2-Hydroxy-5-methyl-1-naphthoate. Reaction R11125. No gene is listed for this step.
2. 2-Hydroxy-5-methyl-1-naphthoate => 2,7-Dihydroxy-5-methyl-1-naphthoate. 2-Hydroxy-5-methyl-1-naphthoate + 2 Reduced ferredoxin + 2 H+ + Oxygen <=> 2,7-Dihydroxy-5-methyl-1-naphthoate + 2 Oxidized ferredoxin + H2O (R10796, EC 1.14.15.31). Catalysed by 2-hydroxy-5-methyl-1-naphthoate 7-hydroxylase: AOZ06_23035, AOZ06_31150.
3. 2,7-Dihydroxy-5-methyl-1-naphthoate => 2-Hydroxy-7-methoxy-5-methyl-1-naphthoate. S-Adenosyl-L-methionine + 2,7-Dihydroxy-5-methyl-1-naphthoate <=> S-Adenosyl-L-homocysteine + 2-Hydroxy-7-methoxy-5-methyl-1-naphthoate (R10963, EC 2.1.1.303). Catalysed by 2,7-dihydroxy-5-methyl-1-naphthoate 7-O-methyltransferase: AOZ06_09075.
4. 2-Hydroxy-7-methoxy-5-methyl-1-naphthoate => 2-Hydroxy-7-methoxy-5-methyl-1-naphthoyl-CoA. Reaction R10771. No gene is listed for this step.

[Further reactions]
- (S)-beta-Tyrosyl-[pcp] => (S)-3-Chloro-beta-tyrosyl-[pcp]. (S)-beta-Tyrosyl-[pcp] + FADH2 + Cl- + Oxygen + H+ <=> (S)-3-Chloro-beta-tyrosyl-[pcp] + FAD + 2 H2O (R11368, EC 1.14.19.-). Catalysed by flavin reductase: AOZ06_31040.
- (S)-3-Chloro-beta-tyrosyl-[pcp] => (S)-3-Chloro-4,5-dihydroxy-beta-phenylalanyl-[pcp]. (S)-3-Chloro-beta-tyrosyl-[pcp] + FADH2 + Oxygen <=> (S)-3-Chloro-4,5-dihydroxy-beta-phenylalanyl-[pcp] + FAD + H2O (R10731, EC 1.14.14.15). Catalysed by two-component FAD-dependent monooxygenase: AOZ06_26420, AOZ06_30980.
- 3-Hydroxy-6,7,8-trimethoxy-2-naphthoate <=> 3-Hydroxy-7,8-dimethoxy-6-isopropoxy-2-naphthoate (R11389). Catalysed by radical SAM C-methyltransferase: AOZ06_30985.
- (R)-2-Aza-beta-tyrosyl-[pcp] => (R)-2-Aza-3-chloro-beta-tyrosyl-[pcp]. (R)-2-Aza-beta-tyrosyl-[pcp] + FADH2 + Cl- + Oxygen + H+ <=> (R)-2-Aza-3-chloro-beta-tyrosyl-[pcp] + FAD + 2 H2O (R11393, EC 1.14.19.-). Catalysed by flavin reductase: AOZ06_31040.
- Malonyl-CoA => 3-Hydroxyhexadeca-4,6,8,10,12,14-hexaenoyl-[acp]. 8 Malonyl-CoA + 7 NADPH + 7 H+ + Acyl-carrier protein <=> 3-Hydroxyhexadeca-4,6,8,10,12,14-hexaenoyl-[acp] + 8 CoA + 8 CO2 + 6 H2O + 7 NADP+ (R11435). Catalysed by enediyne polyketide synthase: AOZ06_31050.
- 3-Hydroxyhexadeca-4,6,8,10,12,14-hexaenoyl-[acp] => 1,3,5,7,9,11,13-Pentadecaheptaene. 3-Hydroxyhexadeca-4,6,8,10,12,14-hexaenoyl-[acp] <=> 1,3,5,7,9,11,13-Pentadecaheptaene + CO2 + Acyl-carrier protein (R11436). Catalysed by enediyne core biosynthesis thioesterase: AOZ06_31045.
- D-Mannose 1-phosphate <=> NDP-D-mannose (R11429). Catalysed by NDP-mannose synthase: AOZ06_07205.
- NDP-2-amino-4-oxo-2,6-dideoxy-D-galactose <=> NDP-2-amino-2,6-dideoxy-D-galactose (R11433). Catalysed by NDP-hexose 4-ketoreductase: AOZ06_07200, AOZ06_22545, AOZ06_32075.

[Other genes on the map]
- AOZ06_16360: epoxide hydrolase [K21159]
- AOZ06_16675: epoxide hydrolase [K21159]
- AOZ06_17675: epoxide hydrolase [K21159]
- AOZ06_27180: epoxide hydrolase [K21159]
- AOZ06_27365: epoxide hydrolase [K21159]
- AOZ06_31095: epoxide hydrolase [K21159]
- AOZ06_32855: epoxide hydrolase [K21159]
- AOZ06_35155: epoxide hydrolase [K21159]
- AOZ06_38815: epoxide hydrolase [K21159]
- AOZ06_31195: enediyne biosynthesis protein [K21160]
- AOZ06_31020: enediyne biosynthesis protein [K21161]
- AOZ06_31060: RNA-binding protein [K21162]
- AOZ06_31055: enediyne biosynthesis protein [K21163]
- AOZ06_31025: cytochrome [K21164]
- AOZ06_31205: regulator [K21165]
- AOZ06_31210: glucose-methanol-choline oxidoreductase [K21166]
- AOZ06_31235: wyosine base formation domain-containing protein [K21167]
- AOZ06_31140: hypothetical protein [K21186]

[Compounds on the reference map, across all species]
L-Tyrosine; Malonyl-CoA; Chorismate; D-Mannose 1-phosphate; 6-Methylsalicylate; C-1027 Chromophore; Aromatized C-1027 chromophore; dTDP-4-dimethylamino-4,6-dideoxy-5-C-methyl-D-allose; 3,4-Dihydro-7-methoxy-2-methylene-3-oxo-2H-1,4-benzoxazine-5-carbonyl-CoA; (S)-3-Chloro-4,5-dihydroxy-beta-phenylalanyl-[pcp]; 3,4-Dihydro-7-methoxy-2-methylene-3-oxo-2H-1,4-benzoxazine-5-carboxylic acid; Calicheamicin gamma(1)I; Neocarzinostatin chromophore; 2-Amino-2-deoxyisochorismate; 3-(1-Carboxyvinyloxy)anthranilate; (S)-3-Chloro-beta-tyrosyl-[pcp]; 2-Hydroxy-7-methoxy-5-methyl-1-naphthoate; 2-Hydroxy-7-methoxy-5-methyl-1-naphthoyl-CoA; 2-Hydroxy-5-methyl-1-naphthoate; 2,7-Dihydroxy-5-methyl-1-naphthoate; Maduropeptin chromophore; Kedarcidin chromophore; 3,4-Dihydro-2-methylene-3-oxo-2H-1,4-benzoxazine-5-carboxylate; 3,4-Dihydro-7-hydroxy-2-methylene-3-oxo-2H-1,4-benzoxazine-5-carboxylate; (S)-beta-Tyrosine; (S)-beta-Tyrosyl-[pcp]; 3-(4-Hydroxyphenyl)-3-oxopropanoyl-[pcp]; 6-Methylsalicylyl-CoA; 3,6-Dimethylsalicylyl-CoA; NDP-D-mannose; NDP-4-oxo-6-deoxy-D-mannose; NDP-2,6-dideoxy-D-glycero-hex-2-enos-4-ulose; NDP-2-amino-4-oxo-2,6-dideoxy-D-galactose; NDP-2-amino-2,6-dideoxy-D-galactose; NDP-2-methylamino-2,6-dideoxy-D-galactose; 3,6,8-Trihydroxy-2-naphthoate; 3,6,7,8-Tetrahydroxy-2-naphthoate; 3-Hydroxy-6,7,8-trimethoxy-2-naphthoate; 3-Hydroxy-7,8-dimethoxy-6-isopropoxy-2-naphthoate; 3-Hydroxy-7,8-dimethoxy-6-isopropoxy-2-naphthoyl-CoA; Azatyrosine; (R)-2-Aza-beta-tyrosine; (R)-2-Aza-beta-tyrosyl-[pcp]; (R)-2-Aza-3-chloro-beta-tyrosyl-[pcp]; Calicheamicinone; Calicheamicin T0; 4-Deoxy-4-thio-alpha-D-digitoxosyl-calicheamicin T0; Calicheamicin PsAg; Calicheamicin alpha1(I); Calicheamicin alpha3(I); Orsellinate-[acp]; 2-Methoxyorsellinate-[acp]; 5-Iodo-2-methoxyorsellinate-[acp]; 3-Hydroxy-5-iodo-2-methoxyorsellinate-[acp]; 5-Iodo-2,3-dimethoxyorsellinate-[acp]; dTDP-4-hydroxyamino-4,6-dideoxy-alpha-D-glucose; dTDP-4-deoxy-4-thio-alpha-D-digitoxose; dTDP-3-O-methyl-beta-L-rhamnose; dTDP-4-ethylamino-3-O-methyl-2,4-dideoxy-L-threo-pentopyranose; 3-Hydroxyhexadeca-4,6,8,10,12,14-hexaenoyl-[acp]; 1,3,5,7,9,11,13-Pentadecaheptaene; 3-(2-Chloro-3-hydroxy-4-methoxyphenyl)-3-hydroxypropanoyl-[pcp]; dTDP-madurosamine

The pathway described above: Biosynthesis of enediyne antibiotics - Kibdelosporangium phytohabitans
KEGG pathway kphy01059
Class: Metabolism > Metabolism of terpenoids and polyketides

Enediyne natural products are potent antitumor antibiotics produced by a variety of Actinomycetes. Enediyne has a unique structure consisting of three building blocks: aromatic, sugar and enediyne core. The enediyne core contains two acetylenic groups conjugated to a double bond in a 9- or 10-membered ring, and it is synthesized by an iterative type I polyketide synthase and other tailoring proteins. The 10-membered enediyne such as calicheamicin also contains an allylic trisulfide group, which acts as a trigger for diradical formation. This diagram shows the biosynthesis of C-1027, maduropeptin, neocarzinostatin, kedarcidin and calicheamicin. Some aromatic moieties are synthesized via iterative type I polyketide synthases, and others are derived from chorismate and aromatic amino acids such as tyrosine and azatyrosine. Finally, the aromatic and sugar building blocks are attached to the enediyne core by acyltransferases, condensation enzymes and glucosyltransferases.

[Modules complete in this genome]
- 9-membered enediyne core biosynthesis, malonyl-CoA => 3-hydroxyhexadeca-4,6,8,10,12,14-hexaenoyl-ACP => 9-membered enediyne core (M00824)

[Related pathways]
- Phenylalanine, tyrosine and tryptophan biosynthesis; Polyketide sugar unit biosynthesis; Pyruvate metabolism
